Organism: Mariprofundus erugo. Proteins placed by automatic annotation (unreviewed entries).

Sub-pathway: L-histidine from 5-phospho-alpha-D-ribose 1-diphosphate
Step 1 of 9: ATP phosphoribosyltransferase (EC 2.4.2.17). Genes: hisG (FEF65_01375, A0A5R9GWB3)
  1-(5-phospho-beta-D-ribosyl)-ATP + diphosphate = 5-phospho-alpha-D-ribose 1-diphosphate + ATP [RHEA:18473]
Step 2 of 9: phosphoribosyl-ATP diphosphatase (EC 3.6.1.31). Genes: hisE (FEF65_11585, A0A5R9GNS4)
  1-(5-phospho-beta-D-ribosyl)-ATP + H2O = 1-(5-phospho-beta-D-ribosyl)-5'-AMP + diphosphate + H(+) [RHEA:22828]
Step 3 of 9: phosphoribosyl-AMP cyclohydrolase (EC 3.5.4.19); phosphoribosyl-ATP diphosphatase (EC 3.6.1.31). Genes: hisI (FEF65_11590, A0A5R9GNL1)
  1-(5-phospho-beta-D-ribosyl)-5'-AMP + H2O = 1-(5-phospho-beta-D-ribosyl)-5-[(5-phospho-beta-D-ribosylamino)methylideneamino]imidazole-4-carboxamide [RHEA:20049]
  1-(5-phospho-beta-D-ribosyl)-ATP + H2O = 1-(5-phospho-beta-D-ribosyl)-5'-AMP + diphosphate + H(+) [RHEA:22828]
Step 4 of 9: 1-(5-phosphoribosyl)-5-[(5-phosphoribosylamino)methylideneamino]imidazole-4-carboxamide isomerase (EC 5.3.1.16). Genes: hisA (FEF65_01405, A0A5R9GSK3)
  1-(5-phospho-beta-D-ribosyl)-5-[(5-phospho-beta-D-ribosylamino)methylideneamino]imidazole-4-carboxamide = 5-[(5-phospho-1-deoxy-D-ribulos-1-ylimino)methylamino]-1-(5-phospho-beta-D-ribosyl)imidazole-4-carboxamide [RHEA:15469]
Step 5 of 9: imidazole glycerol-phosphate synthase (EC 4.3.2.10). Genes: hisF (FEF65_01410, A0A5R9GZS9)
  5-[(5-phospho-1-deoxy-D-ribulos-1-ylimino)methylamino]-1-(5-phospho-beta-D-ribosyl)imidazole-4-carboxamide + L-glutamine = D-erythro-1-(imidazol-4-yl)glycerol 3-phosphate + 5-amino-1-(5-phospho-beta-D-ribosyl)imidazole-4-carboxamide + L-glutamate + H(+) [RHEA:24793]
Step 5 of 9: imidazole glycerol-phosphate synthase (EC 4.3.2.10); glutaminase (EC 3.5.1.2). Genes: hisH (FEF65_01395, A0A5R9GWU8)
  5-[(5-phospho-1-deoxy-D-ribulos-1-ylimino)methylamino]-1-(5-phospho-beta-D-ribosyl)imidazole-4-carboxamide + L-glutamine = D-erythro-1-(imidazol-4-yl)glycerol 3-phosphate + 5-amino-1-(5-phospho-beta-D-ribosyl)imidazole-4-carboxamide + L-glutamate + H(+) [RHEA:24793]
  L-glutamine + H2O = L-glutamate + NH4(+) [RHEA:15889]
Step 6 of 9: imidazoleglycerol-phosphate dehydratase (EC 4.2.1.19). Genes: hisB (FEF65_01390, A0A5R9GUJ3)
  D-erythro-1-(imidazol-4-yl)glycerol 3-phosphate = 3-(imidazol-4-yl)-2-oxopropyl phosphate + H2O [RHEA:11040]
Step 7 of 9: histidinol-phosphate transaminase (EC 2.6.1.9). Genes: hisC (FEF65_10225, A0A5R9GK00), hisC (FEF65_01385, A0A5R9GZC5)
  L-histidinol phosphate + 2-oxoglutarate = 3-(imidazol-4-yl)-2-oxopropyl phosphate + L-glutamate [RHEA:23744]
Step 8 of 9: histidinol-phosphatase (EC 3.1.3.15). Genes: FEF65_04960 (A0A5R9GPW1)
  L-histidinol phosphate + H2O = L-histidinol + phosphate [RHEA:14465]
Step 9 of 9: histidinol dehydrogenase (EC 1.1.1.23). Genes: hisD (FEF65_01380, A0A5R9GSJ6)
  L-histidinol + 2 NAD(+) + H2O = L-histidine + 2 NADH + 3 H(+) [RHEA:20641]

Pathway: L-histidine biosynthesis (amino-acid biosynthesis) in Mariprofundus erugo.
